# Protein homeostasis > ubiquitin-proteasome system > ubiquitin-fold protein conjugation > Cullin-based ubiquitylation complexes > SKP1-CUL1-FBX (SCF) E3 ubiquitin ligase complexes > F-BOX substrate adaptor activities > substrate adaptor (FBX)

Organism: Spirodela polyrhiza
Source: MapMan bin assignment (MapMan store resource 545)

Genes assigned to this bin (38):
spipo5g0021900, spipo32g0010900, spipo7g0040200, spipo14g0019800, spipo4g0088100, spipo8g0028300, spipo3g0019000, spipo0g0088800, spipo1g0037400, spipo11g0041300, spipo3g0022300, spipo15g0015900, spipo18g0034600, spipo10g0048700, spipo13g0007700, spipo17g0026800, spipo22g0014400, spipo25g0007400, spipo3g0056400, spipo10g0013900, spipo19g0029300, spipo24g0018400, spipo9g0041700, spipo2g0044400, spipo0g0067100,
spipo22g0020400, spipo3g0110000, spipo28g0022900, spipo0g0127300, spipo14g0056300, spipo2g0047900, spipo25g0007300, spipo2g0087600, spipo14g0020100, spipo26g0010200, spipo25g0007500, spipo29g0005900, spipo7g0034900

Identifier: 19.2.2.8.1.4.3
Parent bin: Protein homeostasis > ubiquitin-proteasome system > ubiquitin-fold protein conjugation > Cullin-based ubiquitylation complexes > SKP1-CUL1-FBX (SCF) E3 ubiquitin ligase complexes > F-BOX substrate adaptor activities
